Organism: Geosporobacter ferrireducens IRF9, genome GCF_001750685.1 (Clostridia); 1 of 1 orthologous groups of one pathway present.

- Eda, 2-keto-3-deoxy-6-phosphogluconate aldolase (COG0800; EC 4.1.2.14): Gferi_RS08680 (WP_069975560.1, 323 aa), Gferi_RS08690 (WP_069975564.1, 215 aa), Gferi_RS17875 (WP_069978898.1, 214 aa), Gferi_RS22835 (WP_069980436.1, 209 aa)

Pathway or system: Entner-Doudoroff pathway.
